Organism: Agaricus bisporus var. burnettii JB137-S8. Proteins placed by automatic annotation (unreviewed entries).

Member: glycogen(starch) synthase (EC 2.4.1.11). Genes: AGABI1DRAFT_77702 (K5VS21)
  [(1->4)-alpha-D-glucosyl](n) + UDP-alpha-D-glucose = [(1->4)-alpha-D-glucosyl](n+1) + UDP + H(+) [RHEA:18549]
Other members. Genes: AGABI1DRAFT_72509 (K5XX41)

Pathway: glycogen biosynthesis (glycan biosynthesis) in Agaricus bisporus var. burnettii JB137-S8.
